Organism: Thermoflavifilum aggregans. Proteins placed by automatic annotation (unreviewed entries).

Other members. Genes: BXY57_0442 (A0A2M9CSK2)

Pathway: dimethylallyl diphosphate biosynthesis (isoprenoid biosynthesis) in Thermoflavifilum aggregans.
